MapMan bin: Carbohydrate metabolism > starch metabolism > degradation > phosphorylation > phosphoglucan, water dikinase (PWD)
Species: Ceratophyllum demersum
Database: MapMan bin assignment (PLAZA 5.0)
Identifier: 3.2.3.1.2
Parent bin: Carbohydrate metabolism > starch metabolism > degradation > phosphorylation

Genes assigned to this bin (3):
- CDE04G0849
- CDE07G0946
- CDE07G1609
